Pathway: Acarbose and validamycin biosynthesis - Phnomibacter ginsenosidimutans
KEGG pathway fls00525
Organism: Phnomibacter ginsenosidimutans (Prokaryotes > Bacteria > Bacteroidota > Phnomibacter)
Derived from the reference map by orthology, which does not show that the pathway is active here.
Only part of this genome's gene assignments is listed here.
Class: Metabolism > Biosynthesis of other secondary metabolites

## Reactions
- Acarbose => Acarbose 7IV-phosphate. ATP + Acarbose <=> ADP + Acarbose 7IV-phosphate (R11184, EC 2.7.1.187). Catalysed by acarbose 7IV-phosphotransferase: GLV81_14135.
- D-Glucose 1-phosphate => dTDP-glucose. dTTP + D-Glucose 1-phosphate <=> Diphosphate + dTDP-glucose (R02328, EC 2.7.7.24). Catalysed by glucose-1-phosphate thymidylyltransferase: rfbA (GLV81_01880), GLV81_15040.
- dTDP-glucose => dTDP-4-oxo-6-deoxy-D-glucose. dTDP-glucose <=> dTDP-4-oxo-6-deoxy-D-glucose + H2O (R06513, EC 4.2.1.46). Catalysed by dTDP-glucose 4,6-dehydratase: rfbB (GLV81_01870), GLV81_09275.
